MapMan bin: Co-factor and vitamine metabolism > ubiquinone
Species: Physcomitrium patens
Database: MapMan bin assignment (MapMan 3, cosmoss V1.6)
Identifier: 18.8
Parent bin: Co-factor and vitamine metabolism
Child terms with annotated genes: Co-factor and vitamine metabolism > ubiquinone > hexaprenyldihydroxybenzoate methyltransferase (3)

Genes assigned to this bin (2):
- Pp1s169_113V6.1
- Pp1s47_222V6.1

Further genes annotated to more specific terms (3):
Pp1s15_227V6.1, Pp1s74_185V6.1, Pp1s8_70V6.1
